Hexose metabolism in Streptomyces pratensis ATCC 33331

Class: Carbohydrate metabolism. Proteins placed by automatic annotation (unreviewed entries).

Member: aldose 1-epimerase (EC 5.1.3.3). Genes: Sfla_4416 (A0A8D3WL04), Sfla_4424 (A0A8D3WLJ5), Sfla_5905 (A0A8D4BDT2)
  alpha-D-glucose = beta-D-glucose [RHEA:10264]
